superpathway of scopolin and esculin biosynthesis

Organism: Zea mays Ky21
Source: MaizeGDB_E2P2_Ky21 E2P2 pathway table (computationally predicted pathway/genome database)
The source copy stores no step order; order and directions below are inferred from shared metabolites.

Identifier: PWY-7186
Synonyms: post-harvest physiological deterioration hydroxycoumarin and hydrocycoumarin glucoside biosynthesis; PPD hydroxycoumarin and hydrocycoumarin glucoside biosynthesis
Pathway class: Coumarins Biosynthesis

Summary (from the reference record of this pathway):
General Background In cassava, rapid post-harvest physiological deterioration (PPD) causes significant losses for farmers each year. Cassava is an important staple food crop in developing countries and serves as the second highest source of calories in sub-Saharan Africa. Unfortunately, around a quarter of the annual cassava crop can be lost due to PPD in Africa [PMID 21526968]. Therefore, efforts are underway to characterize the biochemical pathways that contribute to PPD. The formation of scopolin,scopoletin, esculin, and esculetin begins in cassava plants shortly after they are cut and there is strong evidence that scopoletin contributes to the deterioration of cassava tubers. Scopoletin (7-hydroxy-6-methoxy coumarin) is a hydroxycoumarin. It is found in a number of plant species including Arabidopsis, cassava, sweet potato, sunflower, cotton and tobacco [PMID 19004461, 18547395]. Scopoletin is thought to be involved in plant defense responses. In tobacco, accumulation of scopoletin was shown to strongly correlate with tobacco mosaic virus-induced localized acquired resistance [PMID 12060240]. Scopoletin appears to have many pharmacological effects as well, such as antidepressant [PMID 20599906], anti-arthritic [PMID 21078410],and anti-gastro-esophageal inflammatory [PMID 21163341]. It may also help to ameliorate insulin resistance [PMID 20886413] treat of hypertriglyceridemia [PMID 17786283]. In addition, it was also shown to have antitermite activity [PMID 20563628]. About This Pathway Despite the importance of this pathway for plant and human health, many details on the reactions and enzymes involved in scopolin and scopoletin biosynythesis remain unclear, and may differ between different species. The first reaction, presumably catalyzed by a phenylalanine ammonia lyase in cassava, is likely found in all species. However, the downstream reactions including hydroxylations, isomerizations, etc., are generally less-well characterized and likely less conserved. For instance, genetic and biochemical evidence in Arabidopsis support the conclusion that in this species scopoletin is derived from feruloyl-CoA, not ferulate [PMID 18547395], as shown in the scopoletin biosynthesis parthway. However, experiments carried out using isotopically labeled substrates did not reveal a CoA dependence for scopolin biosynthesis in cassava as depicted in this pathway [PMID 19004461]. At least three different biosynthetic routes for scopolin have been suggested [PMID 19004461] however, isotopic feeding experiments reveal that the dominant pathway for scopolin biosynthesis proceeds through ferulate. In contrast, esculetin and esculin are primarily made via 2'4'-dihydroxycinnamate. Only a small amount of esculetin is methylated to form scopoletin in Manihot esculenta [PMID 19004461].

Reactions in order:
1. UDP-α-D-glucose + scopoletin => H+ + scopolin + UDP (EC 2.4.1.128; SCOPOLETIN-GLUCOSYLTRANSFERASE-RXN)
   enzyme: scopoletin glucosyltransferase, encoded by Zm00031ab059480, Zm00031ab080840, Zm00031ab164780, Zm00031ab303160, Zm00031ab367120, Zm00031ab416410
2. S-adenosyl-L-methionine + trans-caffeate => H+ + ferulate + S-adenosyl-L-homocysteine (EC 2.1.1.68; RXN-1104)
   enzyme: caffeate O-methyltransferase, encoded by Zm00031ab178990

Genes (7): Zm00031ab059480, Zm00031ab080840, Zm00031ab164780, Zm00031ab303160, Zm00031ab367120, Zm00031ab416410, Zm00031ab178990
